Cysteine and methionine metabolism - Paenilisteria weihenstephanensis
KEGG pathway lwi00270
Organism: Paenilisteria weihenstephanensis (Prokaryotes > Bacteria > Bacilli > Paenilisteria)
Projected from a reference pathway through KEGG orthologs, so not all of it need apply to this organism.
Class: Metabolism > Amino acid metabolism

Cysteine and methionine are sulfur-containing amino acids. Cysteine is synthesized from serine through different pathways in different organism groups. In bacteria and plants, cysteine is converted from serine (via acetylserine) by transfer of hydrogen sulfide. In animals, methionine-derived homocysteine is used as sulfur source and its condensation product with serine (cystathionine) is converted to cysteine. Cysteine is metabolized to pyruvate in multiple routes. Methionine is an essential amino acid, which animals cannot synthesize. In bacteria and plants, methionine is synthesized from aspartate. S-Adenosylmethionine (SAM), synthesized from methionine and ATP, is a methyl group donor in many important transfer reactions including DNA methylation for regulation of gene expression. SAM may also be used to regenerate methionine in the methionine salvage pathway.

Methionine biosynthesis, aspartate => homoserine => methionine (module M00017, complete in this genome):
1. L-Aspartate => 4-Phospho-L-aspartate. ATP + L-Aspartate <=> ADP + 4-Phospho-L-aspartate (R00480, EC 2.7.2.4). Catalysed by aspartate kinase: UE46_04675, UE46_07800, UE46_08880.
2. 4-Phospho-L-aspartate => L-Aspartate 4-semialdehyde. L-Aspartate 4-semialdehyde + Orthophosphate + NADP+ <=> 4-Phospho-L-aspartate + NADPH + H+ (R02291, EC 1.2.1.11). Catalysed by aspartate-semialdehyde dehydrogenase: UE46_08885.
3. L-Aspartate 4-semialdehyde <=> L-Homoserine. L-Homoserine + NAD+ <=> L-Aspartate 4-semialdehyde + NADH + H+ (R01773, EC 1.1.1.3). Catalysed by homoserine dehydrogenase: UE46_02395. Alternatively: L-Homoserine + NADP+ <=> L-Aspartate 4-semialdehyde + NADPH + H+ (R01775, EC 1.1.1.3). Catalysed by homoserine dehydrogenase: UE46_02395.
4. L-Homoserine <=> O-Succinyl-L-homoserine. Succinyl-CoA + L-Homoserine <=> CoA + O-Succinyl-L-homoserine (R01777, EC 2.3.1.46). Catalysed by homoserine O-acetyltransferase/O-succinyltransferase: UE46_03810.
5. O-Succinyl-L-homoserine => L-Cystathionine. O-Succinyl-L-homoserine + L-Cysteine <=> L-Cystathionine + Succinate (R03260, EC 2.5.1.48). Catalysed by cystathionine gamma-synthase: UE46_10350.
6. From the product of step 3: L-Homoserine => O-Phospho-L-homoserine. ATP + L-Homoserine <=> ADP + O-Phospho-L-homoserine (R01771, EC 2.7.1.39). Catalysed by homoserine kinase: UE46_02405.
7. O-Phospho-L-homoserine => L-Cystathionine. Reaction R13363. No gene is listed for this step.
8. L-Cystathionine => L-Homocysteine. L-Cystathionine + H2O <=> L-Homocysteine + Ammonia + Pyruvate (R01286, EC 4.4.1.13). Catalysed by cysteine-S-conjugate beta-lyase: UE46_10345; cysteine-S-conjugate beta-lyase: UE46_02950, UE46_14505.
9. L-Homocysteine => L-Methionine. 5-Methyltetrahydrofolate + L-Homocysteine <=> Tetrahydrofolate + L-Methionine (R00946, EC 2.1.1.13). Catalysed by methionine synthase / methylenetetrahydrofolate reductase (NADH): UE46_10340. Alternatively: 5-Methyltetrahydropteroyltri-L-glutamate + L-Homocysteine <=> Tetrahydropteroyltri-L-glutamate + L-Methionine (R04405, EC 2.1.1.14). Catalysed by 5-methyltetrahydropteroyltriglutamate--homocysteine methyltransferase: UE46_10355.

Cysteine biosynthesis, serine => cysteine (module M00021, complete in this genome):
1. L-Serine <=> O-Acetyl-L-serine. L-Serine + Acetyl-CoA <=> O-Acetyl-L-serine + CoA (R00586, EC 2.3.1.30). Catalysed by serine O-acetyltransferase: UE46_01560.
2. O-Acetyl-L-serine + Hydrogen sulfide => L-Cysteine. O-Acetyl-L-serine + Hydrogen sulfide <=> L-Cysteine + Acetate (R00897, EC 2.5.1.47). Catalysed by cysteine synthase: UE46_01365.

Cysteine biosynthesis, methionine => cysteine (module M00609, partly present):
1. L-Methionine => S-Adenosyl-L-methionine. Orthophosphate + Diphosphate + S-Adenosyl-L-methionine <=> ATP + L-Methionine + H2O (R00177, EC 2.5.1.6). Catalysed by S-adenosylmethionine synthetase: UE46_10260.
2. S-Adenosyl-L-methionine => S-Adenosyl-L-homocysteine. Reaction R10404. No gene is listed for this step.
3. S-Adenosyl-L-homocysteine => S-Ribosyl-L-homocysteine. S-Adenosyl-L-homocysteine + H2O <=> S-Ribosyl-L-homocysteine + Adenine (R00194, EC 3.2.2.9). Catalysed by adenosylhomocysteine nucleosidase: UE46_09220.
4. S-Ribosyl-L-homocysteine => L-Homocysteine. S-Ribosyl-L-homocysteine <=> (S)-4,5-Dihydroxypentane-2,3-dione + L-Homocysteine (R01291, EC 4.4.1.21). Catalysed by S-ribosylhomocysteine lyase: UE46_08030.
5. L-Homocysteine => L-Cystathionine. Reaction R10305. No gene is listed for this step.
6. L-Cystathionine <=> L-Cysteine. Reaction R01001. No gene is listed for this step.

Further reactions:
* 5'-Methylthioadenosine => 5-Methylthio-D-ribose. 5'-Methylthioadenosine + H2O <=> Adenine + 5-Methylthio-D-ribose (R01401, EC 3.2.2.9). Catalysed by adenosylhomocysteine nucleosidase: UE46_09220.
* S-Adenosyl-L-methionine => S-Adenosyl-L-homocysteine. S-Adenosyl-L-methionine + DNA cytosine <=> S-Adenosyl-L-homocysteine + 5-Methylcytosine in DNA (R04858, EC 2.1.1.37). Catalysed by DNA (cytosine-5)-methyltransferase 1: UE46_14375.
* Methanethiol => L-Methionine. O-Acetyl-L-homoserine + Methanethiol <=> L-Methionine + Acetate (R00651, EC 2.5.1.49). Catalysed by O-acetylhomoserine (thiol)-lyase: UE46_03815.
* L-Homoserine => O-Acetyl-L-homoserine. Acetyl-CoA + L-Homoserine <=> CoA + O-Acetyl-L-homoserine (R01776, EC 2.3.1.31). Catalysed by homoserine O-acetyltransferase/O-succinyltransferase: UE46_03810.
* O-Acetyl-L-homoserine => L-Homocysteine. O-Acetyl-L-homoserine + Hydrogen sulfide <=> L-Homocysteine + Acetate (R01287, EC 2.5.1.49). Catalysed by O-acetylhomoserine (thiol)-lyase: UE46_03815.
* O-Acetyl-L-homoserine => L-Homocysteine. O-Acetyl-L-homoserine + Thiosulfate + Thioredoxin + H+ <=> L-Homocysteine + Sulfite + Thioredoxin disulfide + Acetate (R02026). Catalysed by cystathionine gamma-synthase: UE46_10350; O-acetylhomoserine (thiol)-lyase: UE46_03815.
* O-Acetyl-L-homoserine => L-Cystathionine. O-Acetyl-L-homoserine + L-Cysteine <=> L-Cystathionine + Acetate (R03217, EC 2.5.1.48). Catalysed by cystathionine gamma-synthase: UE46_10350.
* O-Succinyl-L-homoserine => 2-Oxobutanoate. O-Succinyl-L-homoserine + H2O <=> 2-Oxobutanoate + Succinate + Ammonia (R00999, EC 2.5.1.48). Catalysed by cystathionine gamma-synthase: UE46_10350.
* 2-Oxobutanoate <=> (S)-2-Aminobutanoate. (S)-2-Aminobutanoate + 2-Oxoglutarate <=> 2-Oxobutanoate + L-Glutamate (R10991, EC 2.6.1.42). Catalysed by branched-chain amino acid aminotransferase: UE46_05615.
* (S)-2-Aminobutanoate => gamma-L-Glutamyl-L-2-aminobutyrate. ATP + L-Glutamate + (S)-2-Aminobutanoate <=> ADP + Orthophosphate + gamma-L-Glutamyl-L-2-aminobutyrate (R10993, EC 6.3.2.2). Catalysed by glutamate---cysteine ligase: UE46_00195.
* O-Succinyl-L-homoserine => L-Homocysteine. O-Succinyl-L-homoserine + Hydrogen sulfide <=> L-Homocysteine + Succinate (R01288, EC 2.5.1.48). Catalysed by cystathionine gamma-synthase: UE46_10350.
* L-Cysteine <=> Pyruvate. L-Cysteine + H2O <=> Hydrogen sulfide + Pyruvate + Ammonia (R00782, EC 4.4.1.13). Catalysed by cysteine-S-conjugate beta-lyase: UE46_10345; cysteine-S-conjugate beta-lyase: UE46_02950, UE46_14505.
* 3-Sulfino-L-alanine => 3-Sulfinylpyruvate. 3-Sulfino-L-alanine + 2-Oxoglutarate <=> 3-Sulfinylpyruvate + L-Glutamate (R02619, EC 2.6.1.1). Catalysed by aspartate aminotransferase: UE46_07020.
* Mercaptopyruvate => 3-Mercaptolactate. 3-Mercaptolactate + NAD+ <=> Mercaptopyruvate + NADH + H+ (R03104, EC 1.1.1.27). Catalysed by L-lactate dehydrogenase: UE46_10275, ldh (UE46_09490), UE46_00975, UE46_04215.
* L-Cysteine <=> Mercaptopyruvate. L-Cysteine + 2-Oxoglutarate <=> Mercaptopyruvate + Glutamate (R00896, EC 2.6.1.1). Catalysed by aspartate aminotransferase: UE46_07020.
* L-Cysteate <=> 3-Sulfopyruvate. L-Cysteate + 2-Oxoglutarate <=> 3-Sulfopyruvate + L-Glutamate (R02433, EC 2.6.1.1). Catalysed by aspartate aminotransferase: UE46_07020.
* L-Cystine => Thiocysteine. L-Cystine + H2O <=> Pyruvate + Ammonia + Thiocysteine (R02408, EC 4.4.1.13). Catalysed by cysteine-S-conjugate beta-lyase: UE46_10345; cysteine-S-conjugate beta-lyase: UE46_02950, UE46_14505.
* L-Serine => Dehydroalanine. L-Serine <=> Dehydroalanine + H2O (R00590, EC 4.3.1.17). Catalysed by L-serine dehydratase: UE46_07545, UE46_07550.
* O-Phospho-L-serine <=> 3-Phosphonooxypyruvate. O-Phospho-L-serine + 2-Oxoglutarate <=> 3-Phosphonooxypyruvate + L-Glutamate (R04173, EC 2.6.1.52). Catalysed by phosphoserine aminotransferase: UE46_16100.
* 3-Phosphonooxypyruvate <=> 3-Phospho-D-glycerate. 3-Phospho-D-glycerate + NAD+ <=> 3-Phosphonooxypyruvate + NADH + H+ (R01513, EC 1.1.1.95). Catalysed by D-3-phosphoglycerate dehydrogenase / 2-oxoglutarate reductase: UE46_16095.
* O-Phospho-L-serine => L-Cysteine. O-Phospho-L-serine + Hydrogen sulfide <=> L-Cysteine + Orthophosphate (R07274, EC 2.5.1.47). Catalysed by cysteine synthase: UE46_01365.
* L-Methionine S-oxide => L-Methionine. L-Methionine + Thioredoxin disulfide + H2O <=> L-Methionine S-oxide + Thioredoxin (R02025, EC 1.8.4.14). Catalysed by L-methionine (R)-S-oxide reductase: UE46_09955.

Modules complete in this genome:
* Cysteine biosynthesis, serine => cysteine (M00021)
* Methionine biosynthesis, aspartate => homoserine => methionine (M00017)
